MapMan bin: Chromatin organisation > DNA methylation > RNA-directed DNA methylation (RdDM) pathway > regulatory protein (IDN/IDP)
Species: Spirodela polyrhiza
Database: MapMan bin assignment (MapMan store resource 545)
Identifier: 12.5.1.3
Parent bin: Chromatin organisation > DNA methylation > RNA-directed DNA methylation (RdDM) pathway

Genes assigned to this bin (2):
- spipo8g0021600
- spipo8g0064100
